Lipoprotein biosynthesis (diacylglyceryl transfer) in Lactiplantibacillus fabifermentans DSM 21115

Class: Protein modification. Proteins placed by automatic annotation (unreviewed entries).

Member: phosphatidylglycerol--prolipoprotein diacylglyceryl transferase (EC 2.5.1.145). Genes: lgt (DY78_GL003165, A0A0R2NS09)
  L-cysteinyl-[prolipoprotein] + a 1,2-diacyl-sn-glycero-3-phospho-(1'-sn-glycerol) = an S-1,2-diacyl-sn-glyceryl-L-cysteinyl-[prolipoprotein] + sn-glycerol 1-phosphate + H(+) [RHEA:56712]
